A KEGG organism pathway
Organism: Actinacidiphila bryophytorum (Prokaryotes > Bacteria > Actinomycetota > Actinacidiphila)
Derived from the reference map by orthology, which does not show that the pathway is active here.

[Genes]
NYE86_31775: NADH-quinone oxidoreductase subunit
NYE86_31965: NADH-quinone oxidoreductase subunit
NYE86_31770: NADH-quinone oxidoreductase subunit
NYE86_31960: NADH-quinone oxidoreductase subunit
NYE86_31955: NADH-quinone oxidoreductase subunit

Name of this pathway: Oxidative phosphorylation - Actinacidiphila bryophytorum
KEGG pathway abry00190
Class: Metabolism > Energy metabolism

[Modules complete in this genome]
NADH:quinone oxidoreductase, prokaryotes (M00144)
Succinate dehydrogenase, prokaryotes (M00149)
Cytochrome bc1 complex respiratory unit (M00151)
Cytochrome c oxidase, prokaryotes (M00155)
F-type ATPase, prokaryotes and chloroplasts (M00157)
